EMBL GEMs Kerstersia gyiorum CG1: Histidine metabolism
Organism: Kerstersia gyiorum CG1
11 reactions and 13 genes.
The model file names no subsystems; reactions are grouped by the subsystem or pathway that their identifiers have in BiGG, VMH, KEGG or MetaCyc, so a group may be only a fragment of its pathway.

1. N-Formyl-L-glutamate amidohydrolase (NFORGLUAH), EC 3.5.1.68
   H2O + N-Formyl-L-glutamate -> Formate + L-Glutamate + 2 H+  (cytosol)
   Genes: WP_068375494.1

2. Histidinol-phosphate transaminase (HSTPT), EC 2.6.1.9
   L-Glutamate + 3-(Imidazol-4-yl)-2-oxopropyl phosphate -> 2-Oxoglutarate + L-Histidinol phosphate  (cytosol)
   Genes: WP_068368440.1

3. Histidinol-phosphatase (HISTP), EC 3.1.3.15
   H2O + L-Histidinol phosphate -> L-Histidinol + Phosphate  (cytosol)
   Genes: ACEW7X_RS13985 [WP_068367759_1] or WP_068368678.1

4. Histidinol dehydrogenase (HISTD), EC 1.1.1.23
   H2O + L-Histidinol + 2 NAD+ -> 3 H+ + L-Histidine + 2 NADH  (cytosol)
   Genes: WP_068373414.1

5. Phosphoribosylpyrophosphate synthetase (PRPPS), EC 2.7.6.1
   ATP + Alpha-D-Ribose 5-phosphate <-> AMP + H+ + 5-Phospho-alpha-D-ribose 1-diphosphate  (cytosol)
   Genes: ACEW7X_RS03035 [WP_068375284_1]

6. ATP phosphoribosyltransferase (ATPPRT), EC 2.4.2.17
   ATP + 5-Phospho-alpha-D-ribose 1-diphosphate -> Diphosphate + 1-(5-Phosphoribosyl)-ATP  (cytosol)
   Genes: hisG [WP_068373159_1]

7. Phosphoribosyl-ATP pyrophosphatase (PRATPP), EC 3.6.1.31
   H2O + 1-(5-Phosphoribosyl)-ATP -> H+ + Diphosphate + 1-(5-Phosphoribosyl)-AMP  (cytosol)
   Genes: ACEW7X_RS16420 [WP_068373176_1]

8. Phosphoribosyl-AMP cyclohydrolase (PRAMPC), EC 3.5.4.19
   H2O + 1-(5-Phosphoribosyl)-AMP -> 1-(5-Phosphoribosyl)-5-[(5-phosphoribosylamino)methylideneamino]imidazole-4-carboxamide  (cytosol)
   Genes: hisI [WP_068373173_1]

9. 1-(5-phosphoribosyl)-5-[(5-phosphoribosylamino)methylideneamino)imidazole-4-carboxamide isomerase (PRMICI), EC 5.3.1.16
   1-(5-Phosphoribosyl)-5-[(5-phosphoribosylamino)methylideneamino]imidazole-4-carboxamide <-> 5-[(5-phospho-1-deoxyribulos-1-ylamino)methylideneamino]-1-(5-phosphoribosyl)imidazole-4-carboxamide  (cytosol)
   Genes: hisA [WP_068373167_1]

10. Imidazole-glycerol-3-phosphate synthase (IG3PS), EC 4.1.3.-
   L-Glutamine + 5-[(5-phospho-1-deoxyribulos-1-ylamino)methylideneamino]-1-(5-phosphoribosyl)imidazole-4-carboxamide -> 5-Amino-1-(5-Phospho-D-ribosyl)imidazole-4-carboxamide + D-erythro-1-(Imidazol-4-yl)glycerol 3-phosphate + L-Glutamate + H+  (cytosol)
   Genes: WP_068373164.1 and hisF [WP_068373170_1]

11. Imidazoleglycerol-phosphate dehydratase (IGPDH), EC 4.2.1.19
   D-erythro-1-(Imidazol-4-yl)glycerol 3-phosphate -> H2O + 3-(Imidazol-4-yl)-2-oxopropyl phosphate  (cytosol)
   Genes: hisB [WP_068373162_1]